pyridine nucleotide cycling (plants) in Penicillium nalgiovense
Subsystem of Pnalgiovense (Penicillium-GEMs), a genome-scale metabolic model of Penicillium nalgiovense. It holds 3 reactions and 3 genes.
The model file names no subsystems; reactions are grouped by the subsystem or pathway that their identifiers have in BiGG, VMH, KEGG or MetaCyc, so a group may be only a fragment of its pathway.

reaction | equation | compartment | EC | gene rule | PMID
RXN-8442: no name RXN-8442 | D-ribulose 1-phosphate + H+ + nicotinate → phosphate + beta-D-ribosylnicotinate | CCO-CYTOSOL | - | PENSP3T00000002672 | -
RXN-8443: no name ENZRXN-19862 | beta-D-ribosylnicotinate + ATP → H+ + beta-nicotinate D-ribonucleotide + ADP | CCO-CYTOSOL | - | PENSP3T00000005438 | -
RXN-8441: nicotinamide-beta-riboside hydrolase | 1-(beta-D ribofuranosyl)nicotinamide + H2O → H+ + D-ribofuranose + nicotinamide | CCO-CYTOSOL | - | PENSP3T00000006651 | -